# Phenylalanine metabolism - Helicobacter gastrofelis
KEGG pathway hga00360
Organism: Helicobacter gastrofelis (Prokaryotes > Bacteria > Campylobacterota > Helicobacter)
The steps and any description are KEGG's general ones. This genome's genes are matched to them by orthology.
Only part of this genome's gene assignments is listed here.
Class: Metabolism > Amino acid metabolism

Reactions
Phenylpyruvate <=> L-Phenylalanine. L-Phenylalanine + 2-Oxoglutarate <=> Phenylpyruvate + L-Glutamate (R00694, EC 2.6.1.1). Catalysed by aspartate aminotransferase: aspB (NHP190012_06850).
D-Phenylalanine => Phenylpyruvate. D-Phenylalanine + H2O + Quinone <=> Phenylpyruvate + Ammonia + Hydroquinone (R01374, EC 1.4.5.1). Catalysed by D-amino-acid dehydrogenase: dadA (NHP190012_00120).
2-Phenylacetamide => Phenylacetic acid. 2-Phenylacetamide + H2O <=> Phenylacetic acid + Ammonia (R02540, EC 3.5.1.4). Catalysed by amidase: amiE (NHP190012_05170).
